Streptomyces sp. 2323.1

Carbohydrate-active enzymes of this genome, by CAZy family (locus or protein name [GenBank protein]).
Taxonomy ID: 1938841
Lineage: cellular organisms; Bacteria; Bacillati; Actinomycetota; Actinomycetes; Kitasatosporales; Streptomycetaceae; Streptomyces; unclassified Streptomyces
Glycoside Hydrolases (GH) in 85 proteins; GlycosylTransferases (GT) in 72 proteins; Polysaccharide Lyases (PL) in 1 proteins; Carbohydrate Esterases (CE) in 9 proteins; Auxiliary Activitys (AA) in 2 proteins; Carbohydrate-Binding Modules (CBM) in 23 proteins

GH1
  SAMN06272775_4799 [SOE13826.1]
GH2
  SAMN06272775_0908 [SOE09841.1]
GH3
  SAMN06272775_4904 [SOE13936.1]
  SAMN06272775_2272 [SOE11264.1]
  SAMN06272775_4556 [SOE13576.1]
GH4
  SAMN06272775_4683 [SOE13708.1]
  SAMN06272775_4789 [SOE13815.1]
GH5
  SAMN06272775_2743 [SOE11760.1]
  SAMN06272775_0341 [SOE09250.1]
  SAMN06272775_0149 [SOE09068.1]
GH6
  SAMN06272775_4476 [SOE13497.1]
GH13
  SAMN06272775_0889 [SOE09822.1]
  SAMN06272775_5101 [SOE14139.1]
  SAMN06272775_5105 [SOE14144.1]
  SAMN06272775_6882 [SOE15993.1]
  SAMN06272775_2087 [SOE11076.1]
  SAMN06272775_2086 [SOE11075.1]
  SAMN06272775_1379 [SOE10325.1]
  SAMN06272775_1451 [SOE10405.1]
GH15
  SAMN06272775_6827 [SOE15936.1]
  SAMN06272775_5571 [SOE14639.1]
  SAMN06272775_5489 [SOE14545.1]
GH18
  SAMN06272775_4518 [SOE13538.1]
  SAMN06272775_0941 [SOE09879.1]
  SAMN06272775_0742 [SOE09665.1]
  SAMN06272775_0693 [SOE09616.1]
GH19
  SAMN06272775_6811 [SOE15920.1]
GH20
  SAMN06272775_4526 [SOE13546.1]
  SAMN06272775_2624 [SOE11634.1]
GH23
  SAMN06272775_2952 [SOE11965.1]
GH25
  SAMN06272775_2209 [SOE11198.1]
  SAMN06272775_0662 [SOE09585.1]
  SAMN06272775_2064 [SOE11053.1]
GH27
  SAMN06272775_6259 [SOE15337.1]
GH27+CBM51
  SAMN06272775_6123 [SOE15193.1]
GH29
  SAMN06272775_4690 [SOE13715.1]
  SAMN06272775_0973 [SOE09913.1]
GH31
  SAMN06272775_6322 [SOE15407.1]
GH31+CBM51
  SAMN06272775_5707 [SOE14788.1]
GH33
  SAMN06272775_5075 [SOE14111.1]
  SAMN06272775_6207 [SOE15281.1]
  SAMN06272775_1119 [SOE10071.1]
GH35
  SAMN06272775_5334 [SOE14390.1]
  SAMN06272775_6713 [SOE15834.1]
GH38
  SAMN06272775_1317 [SOE10263.1]
GH42
  SAMN06272775_4187 [SOE13204.1]
GH43
  SAMN06272775_0154 [SOE09072.1]
GH55
  SAMN06272775_6829 (fragment) [SOE15938.1]
  SAMN06272775_6830 (fragment) [SOE15939.1]
GH64
  SAMN06272775_5568 [SOE14636.1]
GH65
  SAMN06272775_6551 [SOE15657.1]
GH65+CBM32
  SAMN06272775_4553 [SOE13573.1]
GH77
  SAMN06272775_4689 [SOE13714.1]
GH84
  SAMN06272775_0353 [SOE09262.1]
GH84+CBM32
  SAMN06272775_4687 [SOE13712.1]
GH84+CBMnc
  SAMN06272775_1257 [SOE10206.1]
GH89+CBM108
  SAMN06272775_5123 [SOE14162.1]
GH92
  SAMN06272775_0960 [SOE09900.1]
  SAMN06272775_1531 [SOE10491.1]
GH101
  SAMN06272775_5333 [SOE14389.1]
GH109
  SAMN06272775_0890 [SOE09823.1]
GH136
  SAMN06272775_1385 [SOE10331.1]
GH154
  SAMN06272775_3989 [SOE13007.1]
GH171
  SAMN06272775_5661 [SOE14738.1]
GH178
  SAMN06272775_5005 [SOE14043.1]
GH184
  SAMN06272775_2370 [SOE11367.1]
  SAMN06272775_6034 [SOE15099.1]
GHnc
  SAMN06272775_2467 [SOE11470.1]
  SAMN06272775_5356 [SOE14412.1]
  SAMN06272775_0661 [SOE09584.1]
  SAMN06272775_0659 [SOE09582.1]
  SAMN06272775_6939 [SOE16054.1]
  SAMN06272775_4854 [SOE13885.1]
  SAMN06272775_2329 [SOE11322.1]
GHnc+CBM50
  SAMN06272775_5591 [SOE14664.1]
  SAMN06272775_0440 [SOE09359.1]
  SAMN06272775_4216 [SOE13232.1]
  SAMN06272775_3598 [SOE12608.1]
  SAMN06272775_4217 [SOE13233.1]
GT1
  SAMN06272775_0229 [SOE09147.1]
  SAMN06272775_6642 [SOE15759.1]
  SAMN06272775_6924 [SOE16039.1]
  SAMN06272775_0263 [SOE09184.1]
  SAMN06272775_1400 [SOE10348.1]
  SAMN06272775_0253 [SOE09174.1]
  SAMN06272775_6086 [SOE15153.1]
  SAMN06272775_0577 [SOE09510.1]
  SAMN06272775_4136 [SOE13153.1]
  SAMN06272775_0927 [SOE09863.1]
  SAMN06272775_0259 [SOE09180.1]
  SAMN06272775_6667 (fragment) [SOE15789.1]
  SAMN06272775_2528 [SOE11534.1]
GT2
  SAMN06272775_4284 [SOE13300.1]
  SAMN06272775_0685 [SOE09608.1]
  SAMN06272775_4346 (fragment) [SOE13362.1]
  SAMN06272775_4335 [SOE13350.1]
  SAMN06272775_2607 [SOE11615.1]
  SAMN06272775_3284 [SOE12287.1]
  SAMN06272775_4478 [SOE13499.1]
  SAMN06272775_6655 [SOE15773.1]
  SAMN06272775_1439 [SOE10393.1]
  SAMN06272775_4338 [SOE13353.1]
  SAMN06272775_6152 [SOE15223.1]
  SAMN06272775_4345 [SOE13361.1]
  SAMN06272775_4229 [SOE13244.1]
  SAMN06272775_1358 [SOE10302.1]
  SAMN06272775_4882 [SOE13912.1]
  SAMN06272775_5562 [SOE14629.1]
  SAMN06272775_4340 [SOE13356.1]
  SAMN06272775_6616 [SOE15731.1]
  SAMN06272775_3173 [SOE12180.1]
GT4
  SAMN06272775_6290 [SOE15372.1]
  SAMN06272775_0404 [SOE09318.1]
  SAMN06272775_6400 [SOE15490.1]
  SAMN06272775_4509 [SOE13529.1]
  SAMN06272775_2873 [SOE11885.1]
  SAMN06272775_2063 [SOE11052.1]
  SAMN06272775_6291 [SOE15373.1]
  SAMN06272775_4228 [SOE13243.1]
  SAMN06272775_5971 [SOE15042.1]
  SAMN06272775_2333 [SOE11327.1]
  SAMN06272775_0403 [SOE09317.1]
  SAMN06272775_5592 [SOE14665.1]
  SAMN06272775_5565 [SOE14632.1]
  SAMN06272775_5209 [SOE14256.1]
  SAMN06272775_5003 [SOE14040.1]
  SAMN06272775_5872 [SOE14945.1]
  SAMN06272775_3608 [SOE12619.1]
GT20
  SAMN06272775_2828 [SOE11841.1]
GT28
  SAMN06272775_5258 [SOE14307.1]
  SAMN06272775_5000 [SOE14037.1]
  SAMN06272775_2109 [SOE11098.1]
GT39
  SAMN06272775_4162 [SOE13179.1]
GT51
  SAMN06272775_2455 [SOE11458.1]
  SAMN06272775_2280 [SOE11271.1]
  SAMN06272775_3438 [SOE12444.1]
  SAMN06272775_3165 [SOE12173.1]
  SAMN06272775_4437 [SOE13457.1]
GT81
  SAMN06272775_2826 [SOE11840.1]
GT87
  SAMN06272775_2803 [SOE11820.1]
  SAMN06272775_3610 [SOE12621.1]
  SAMN06272775_4760 [SOE13786.1]
GT119
  SAMN06272775_5257 [SOE14306.1]
  SAMN06272775_4733 [SOE13758.1]
  SAMN06272775_3493 [SOE12500.1]
  SAMN06272775_3984 [SOE13002.1]
  SAMN06272775_2189 [SOE11178.1]
GTnc
  SAMN06272775_4296 [SOE13312.1]
  SAMN06272775_1040 [SOE09989.1]
  SAMN06272775_0855 [SOE09786.1]
  SAMN06272775_6176 [SOE15248.1]
PL8
  SAMN06272775_1968 [SOE10947.1]
CE4
  SAMN06272775_1217 [SOE10167.1]
  SAMN06272775_3560 [SOE12569.1]
  SAMN06272775_1090 [SOE10041.1]
CE7
  SAMN06272775_0913 [SOE09847.1]
CE9
  SAMN06272775_2833 [SOE11846.1]
CE14
  SAMN06272775_7122 [SOE16220.1]
  SAMN06272775_6791 [SOE15903.1]
  SAMN06272775_2513 [SOE11519.1]
  SAMN06272775_2383 [SOE11381.1]
AA10
  SAMN06272775_0774 [SOE09699.1]
  SAMN06272775_5618 [SOE14692.1]
CBM13
  SAMN06272775_7154 [SOE16240.1]
  SAMN06272775_3681 [SOE12696.1]
  SAMN06272775_0120 [SOE09041.1]
  SAMN06272775_0121 [SOE09042.1]
CBM16+GH18
  SAMN06272775_2004 [SOE10987.1]
CBM35
  SAMN06272775_2836 [SOE11849.1]
CBM48+GH13
  SAMN06272775_5118 [SOE14157.1]
  SAMN06272775_2075 [SOE11065.1]
  SAMN06272775_1454 [SOE10409.1]
  SAMN06272775_1450 [SOE10404.1]
  SAMN06272775_2089 [SOE11078.1]
CBM51
  SAMN06272775_1462 [SOE10417.1]